Organism: Oryza sativa Japonica Group
Source: MapMan bin assignment (MapMan store resource 541)

Genes assigned to this bin (1):
- LOC_Os01g52864

MapMan bin: Coenzyme metabolism > phylloquinone biosynthesis > salvage phytyl-diphosphate biosynthesis > phytyl-phosphate kinase (VTE6)
Identifier: 7.14.1.1
Parent bin: Coenzyme metabolism > phylloquinone biosynthesis > salvage phytyl-diphosphate biosynthesis
